Organism: Providencia stuartii ATCC 25827
Category: Metabolite Pathway / Metabolic
Propagated by homology from SMP0002115

## Summary
L-arabinose enters E. coli unphosphorylated via a low-affinity proton-driven transporter (AraE) or a high-affinity ATP-driven system (AraFGH). Following entry, it is converted to L-ribulose-5-phosphate by an isomerase and kinase. L-ribulose-5-phosphate is then converted by an epimerase to the pentose phosphate pathway intermediate, D-xylulose-5-phosphate. D-xylulose-5-phosphate then enters metabolism pathways to become precursor metabolites, reducing power and metabolic energy.

## Compounds and other labels in the diagram
Adenosine diphosphate; Adenosine triphosphate; Hydrogen Ion; L-Arabinose; L-Ribulose;  L-ribulose 5-phosphate; Xylulose 5-phosphate

Pathway: L-Arabinose Degradation I (SMP0333961)